Nitrogen metabolism in Thiomonas intermedia ATCC 15466
Subsystem of EMBL GEMs Thiomonas intermedia ATCC 15466, a genome-scale metabolic model of Thiomonas intermedia ATCC 15466. It holds 7 reactions and 4 genes.
The model file names no subsystems; reactions are grouped by the subsystem or pathway that their identifiers have in BiGG, VMH, KEGG or MetaCyc, so a group may be only a fragment of its pathway.

reaction | equation | compartment | EC | gene rule | PMID
ALLTN: Allantoinase | Allantoin + H2O => Allantoate + H+ | cytosol | 3.5.2.5 | WP_079419039.1 | -
CYNTAH: Cyanate aminohydrolase | Cyanate + 3 H+ + Bicarbonate => 2 CO2 + Ammonium | cytosol | 4.2.1.104 | WP_079417780.1 | -
GLYCL_2: GLYCL 2 | CO2 + 5,10-Methylenetetrahydrofolate + NADH + Ammonium => Glycine + NAD+ + 5,6,7,8-Tetrahydrofolate | cytosol | 2.1.2.10 | WP_079418489.1 | -
NAR_syn: Ferredoxin-nitrate reductase | 2 H+ + Nitrate + 2 Reduced ferredoxin => H2O + Nitrite + 2 Oxidized ferredoxin | cytosol | 1.7.7.2 | WP_079420689.1 | -
NO3R3pp: Nitrate reductase (Cytochrome c) periplasmic | 4 H+ [cytosol] + Nitrate [cytosol] + 2 Ferrocytochrome C [cytosol] => H2O [cytosol] + Nitrite [cytosol] + 2 H+ [periplasm] + 2 Ferricytochrome c [cytosol] | several | - | - | -
NTRIR4pp: Nitrite Reductase (Menaquinole-8, periplasm) | 3 Menaquinol 8 [cytosol] + 2 H+ [periplasm] + Nitrite [periplasm] => 3 Menaquinone 8 [cytosol] + 2 H2O [periplasm] + Ammonium [periplasm] | several | - | - | -
UGLYCH: Ureidoglycolate hydrolase | 2 H+ + H2O + (-)-Ureidoglycolate => CO2 + Glyoxylate + 2 Ammonium | cytosol | 3.5.3.19 | - | -